Molybdopterin biosynthesis in Cryobacterium ruanii

Class: Cofactor biosynthesis. Proteins placed by automatic annotation (unreviewed entries).

Member: molybdopterin molybdotransferase (EC 2.10.1.1). Genes: E3T47_08275 (A0A4R9ANE8)
  adenylyl-molybdopterin + molybdate = Mo-molybdopterin + AMP + H(+) [RHEA:35047]
Member: GTP 3',8-cyclase (EC 4.1.99.22). Genes: moaA (E3T47_10775, A0A4R9ALQ4)
  GTP + AH2 + S-adenosyl-L-methionine = (8S)-3',8-cyclo-7,8-dihydroguanosine 5'-triphosphate + 5'-deoxyadenosine + L-methionine + A + H(+) [RHEA:49576]
Member: cyclic pyranopterin monophosphate synthase (EC 4.6.1.17). Genes: moaC (E3T47_08270, A0A4R9AN48)
  (8S)-3',8-cyclo-7,8-dihydroguanosine 5'-triphosphate = cyclic pyranopterin phosphate + diphosphate [RHEA:49580]
Other members. Genes: E3T47_08245 (A0A4R9ANX4)
